ABC transporters - Kaistella haifensis
KEGG pathway khi02010
Organism: Kaistella haifensis (Prokaryotes > Bacteria > Bacteroidota > Kaistella)
Genes are placed on KEGG's reference pathway by orthology. The organism may not use every step.
Class: Environmental Information Processing > Membrane transport

[Interactions and regulation (reference wiring, genes placed by orthology)]
  Lipopolysaccharide is linked to the complex of EG338_02345 [wzt] + EG338_02335 [wzm] (relation type not given).
  Lipoprotein is linked to the complex of EG338_11170 [lolD] + EG338_12185 [lolC_E_F]/EG338_12415 [lolC_E_F] (relation type not given).
  Lipopolysaccharide is linked to the complex of lptB + EG338_02835 [lptG] + EG338_11280 [lptF] (relation type not given).
  Phospholipid is linked to the complex of EG338_04570 [mlaF] + EG338_04575 [mlaE] + EG338_04610 [mlaD] (relation type not given).

[Genes]
  EG338_04610: MCE family protein [K02067]
  EG338_04575: ABC transporter permease [K02066]
  EG338_04570: ATP-binding cassette domain-containing protein [K02065]
  EG338_02335: ABC transporter permease [K09690]
  EG338_02345: ABC transporter ATP-binding protein [K09691; EC 7.5.2.14]
  EG338_12185: ABC transporter permease [K09808]
  EG338_12415: ABC transporter permease [K09808]
  EG338_11170: ABC transporter ATP-binding protein [K09810; EC 7.6.2.-]
  EG338_11280: YjgP/YjgQ family permease [K07091]
  EG338_02835: YjgP/YjgQ family permease [K11720]
  lptB (EG338_06960): LPS export ABC transporter ATP-binding protein [K06861; EC 7.5.2.5]
  EG338_00465: ABC transporter permease [K19341]
  EG338_00460: ABC transporter ATP-binding protein [K19340]
  EG338_10535: FtsX-like permease family protein [K09811]
  EG338_00980: ATP-binding cassette domain-containing protein [K09812]
  EG338_02635: ABC transporter ATP-binding protein [K11085; EC 7.5.2.6]
  EG338_05220: ABC transporter ATP-binding protein [K18889]
  EG338_00250: ABC transporter ATP-binding protein [K18890]
